Organism: Saccharopolyspora rhizosphaerae. Proteins placed by automatic annotation (unreviewed entries).

Other members. Genes: pafA (EIL87_07320, A0A426JY18)

Pathway: protein pupylation (protein modification) in Saccharopolyspora rhizosphaerae.
